A KEGG organism pathway
Organism: Methanothermobacter wolfeii (Prokaryotes > Archaea > Methanobacteriota > Methanothermobacter)
The steps and any description are KEGG's general ones. This genome's genes are matched to them by orthology.

Reactions
beta-Alanine => D-4'-Phosphopantothenate. ATP + (R)-4-Phosphopantoate + beta-Alanine <=> AMP + Diphosphate + D-4'-Phosphopantothenate (R09379, EC 6.3.2.36). Catalysed by 4-phosphopantoate---beta-alanine ligase: MWSIV6_0819.
L-Aspartate => beta-Alanine. L-Aspartate <=> beta-Alanine + CO2 (R00489, EC 4.1.1.11). Catalysed by tyrosine decarboxylase / aspartate 1-decarboxylase: mfnA (MWSIV6_1508).

This pathway is beta-Alanine metabolism - Methanothermobacter wolfeii.
KEGG pathway mwo00410
Class: Metabolism > Metabolism of other amino acids
